L-isoleucine biosynthesis in Dyadobacter jejuensis

Class: Amino-acid biosynthesis. Proteins placed by automatic annotation (unreviewed entries).

Sub-pathway: 2-oxobutanoate from L-threonine
Step 1 of 1: threonine ammonia-lyase (EC 4.3.1.19). Genes: ilvA (CLV98_111100, A0A316AFP6)
  L-threonine = 2-oxobutanoate + NH4(+) [RHEA:22108]

Sub-pathway: L-isoleucine from 2-oxobutanoate
Step 1 of 4: acetolactate synthase (EC 2.2.1.6). Genes: CLV98_11197 (A0A316AFX1), CLV98_11198 (A0A316AI21)
  2 pyruvate + H(+) = (2S)-2-acetolactate + CO2 [RHEA:25249]
Step 3 of 4: dihydroxy-acid dehydratase (EC 4.2.1.9). Genes: ilvD (CLV98_11196, A0A316AG86)
  (2R)-2,3-dihydroxy-3-methylbutanoate = 3-methyl-2-oxobutanoate + H2O [RHEA:24809]
  (2R,3R)-2,3-dihydroxy-3-methylpentanoate = (S)-3-methyl-2-oxopentanoate + H2O [RHEA:27694]
Step 4 of 4: branched-chain-amino-acid transaminase (EC 2.6.1.42). Genes: CLV98_102356 (A0A316APK6)
  L-isoleucine + 2-oxoglutarate = (S)-3-methyl-2-oxopentanoate + L-glutamate [RHEA:24801]
  L-leucine + 2-oxoglutarate = 4-methyl-2-oxopentanoate + L-glutamate [RHEA:18321]
  L-valine + 2-oxoglutarate = 3-methyl-2-oxobutanoate + L-glutamate [RHEA:24813]

Not placed at a step:
Other members. Genes: CLV98_11199 (A0A316AFP0)
